L-proline degradation into L-glutamate in Pandoraea terrae

Class: Amino-acid degradation. Proteins placed by automatic annotation (unreviewed entries).

Sub-pathway: L-glutamate from L-proline
Step 2 of 2: L-glutamate gamma-semialdehyde dehydrogenase (EC 1.2.1.88). Genes: PTE30175_02256 (A0A5E4UZW0), PTE30175_02301 (A0A5E4V0D9)
  L-glutamate 5-semialdehyde + NAD(+) + H2O = L-glutamate + NADH + 2 H(+) [RHEA:30235]
Step 2 of 2: L-glutamate gamma-semialdehyde dehydrogenase (EC 1.2.1.88); proline dehydrogenase (EC 1.5.5.2). Genes: PTE30175_02261 (A0A5E4UZM1), putA (PTE30175_04441, A0A5E4YI61)
  L-glutamate 5-semialdehyde + NAD(+) + H2O = L-glutamate + NADH + 2 H(+) [RHEA:30235]
  L-proline + a quinone = (S)-1-pyrroline-5-carboxylate + a quinol + H(+) [RHEA:23784]
